Organism: Saccharomyces cerevisiae S288C

Components:
1. PET122 (Protein PET122, mitochondrial, UniProt P10355)
2. GOR1 (Glyoxylate reductase 1, UniProt P53839)

Evidence: machine learning method evidence used in automatic assertion (ECO:0008004)

Complex: Predicted complex GOR1-PET122
Complex Portal accession: CPX-27307